A KEGG organism pathway
Organism: Cyanistes caeruleus (blue tit) (Eukaryotes > Animals > Birds > Passeriformes)
Derived from the reference map by orthology, which does not show that the pathway is active here.

## Reaction sequence 1
1) (Gal)2 (GlcA)1 (Xyl)1 (Ser)1 => (Gal)2 (GlcA)1 (GlcNAc)1 (Xyl)1 (Ser)1. UDP-N-acetyl-D-glucosamine + G00157 <=> UDP + G00162 (R05930, EC 2.4.1.223). Catalysed by alpha-1,4-N-acetylglucosaminyltransferase EXTL2: EXTL2 (111932725); alpha-1,4-N-acetylglucosaminyltransferase EXTL3: EXTL3 (111927356).
2) (Gal)2 (GlcA)1 (GlcNAc)1 (Xyl)1 (Ser)1 => (Gal)2 (GlcA)2 (GlcNAc)1 (Xyl)1 (Ser)1. UDP-D-glucuronate + G00162 <=> UDP + G00163 (R05935, EC 2.4.1.225). Catalysed by glucuronyl/N-acetylglucosaminyl transferase EXT1: EXT1 (111925064); glucuronyl/N-acetylglucosaminyl transferase EXT2: EXT2 (111930141).
3) (Gal)2 (GlcA)2 (GlcNAc)1 (Xyl)1 (Ser)1 => (Gal)2 (GlcA)2 (GlcNAc)2 (Xyl)1 (Ser)1. UDP-N-acetyl-D-glucosamine + G00163 <=> UDP + G00164 (R05936, EC 2.4.1.224). Catalysed by alpha-1,4-N-acetylglucosaminyltransferase EXTL3: EXTL3.

## Reaction sequence 2 (genes listed for only part of it)
1) [Protein]-L-serine => (Xyl)1 (Ser)1. UDP-D-xylose + [Protein]-L-serine <=> UDP + G00154 (R05925, EC 2.4.2.26). Catalysed by protein xylosyltransferase: XYLT1 (111936262), XYLT2 (111937345).
2) (Xyl)1 (Ser)1 => (Gal)1 (Xyl)1 (Ser)1. UDP-D-galactose + G00154 <=> UDP + G00155 (R05926, EC 2.4.1.133). Catalysed by xylosylprotein 4-beta-galactosyltransferase: B4GALT7 (111935384), 111944046.
3) (Gal)1 (Xyl)1 (Ser)1 => (Gal)2 (Xyl)1 (Ser)1. UDP-D-galactose + G00155 <=> UDP + G00156 (R05927, EC 2.4.1.134). Catalysed by galactosylxylosylprotein 3-beta-galactosyltransferase: B3GALT6 (111938482).
4) (Gal)2 (Xyl)1 (Ser)1 => (Gal)2 (GlcA)1 (Xyl)1 (Ser)1. Reaction R05928. No gene is listed for this step.

## Further reactions
* G00164 + UDP-D-glucuronate <=> G00165 + UDP (R10138, EC 2.4.1.225). Catalysed by glucuronyl/N-acetylglucosaminyl transferase EXT1: EXT1; glucuronyl/N-acetylglucosaminyl transferase EXT2: EXT2.
* G00165 + UDP-N-acetyl-D-glucosamine <=> G13062 + UDP (R10139, EC 2.4.1.224). Catalysed by glucuronyl/N-acetylglucosaminyl transferase EXT1: EXT1; glucuronyl/N-acetylglucosaminyl transferase EXT2: EXT2.

## Other genes on the map
* NDST1 (111935535): bifunctional heparan sulfate N-deacetylase/N-sulfotransferase 1 [K02576; EC 3.5.1.-, 2.8.2.8]
* NDST2 (111931071): bifunctional heparan sulfate N-deacetylase/N-sulfotransferase 2 [K02577; EC 3.5.1.-, 2.8.2.8]
* 111929010: LOW QUALITY PROTEIN: bifunctional heparan sulfate N-deacetylase/N-sulfotransferase 3-like [K02578; EC 3.5.1.-, 2.8.2.8]
* 111929000: bifunctional heparan sulfate N-deacetylase/N-sulfotransferase 4 isoform X1 [K02579; EC 3.5.1.-, 2.8.2.8]
* GLCE (111933852): D-glucuronyl C5-epimerase [K01793; EC 5.1.3.17]
* HS2ST1 (111932833): heparan sulfate 2-O-sulfotransferase 1 [K02513; EC 2.8.2.-]
* HS6ST1 (111933812): heparan-sulfate 6-O-sulfotransferase 1 [K02514; EC 2.8.2.-]
* HS6ST3 (111944414): heparan-sulfate 6-O-sulfotransferase 3 [K08103; EC 2.8.2.-]
* 111931213: heparan sulfate glucosamine 3-O-sulfotransferase 1-like [K01024; EC 2.8.2.23]
* HS3ST1 (111928184): heparan sulfate glucosamine 3-O-sulfotransferase 1 [K01024; EC 2.8.2.23]
* HS3ST2 (111936210): heparan sulfate glucosamine 3-O-sulfotransferase 2 [K07808; EC 2.8.2.29]
* 111937527: heparan sulfate glucosamine 3-O-sulfotransferase 3B1-like [K07809; EC 2.8.2.30]
* 111937225: heparan sulfate glucosamine 3-O-sulfotransferase 3B1 [K07809; EC 2.8.2.30]
* HS3ST5 (111927167): heparan sulfate glucosamine 3-O-sulfotransferase 5 [K08104; EC 2.8.2.23]

The pathway described above: Glycosaminoglycan biosynthesis - heparan sulfate / heparin - Cyanistes caeruleus (blue tit)
KEGG pathway ccae00534
Class: Metabolism > Glycan biosynthesis and metabolism

## Modules complete in this genome
* Glycosaminoglycan biosynthesis, heparan sulfate backbone (M00059)
